# Pavir.1NG476400 targets (part 6 of 6)

Organism: Panicum virgatum
Source: PlantRegMap

Genes with the motif in their promoter, continued:
Pavir.9KG587900, Pavir.5NG564900, Pavir.5NG132100, Pavir.2NG165400, Pavir.4KG305400, Pavir.7NG088900, Pavir.3KG458300, Pavir.6KG253400, Pavir.5NG590600, Pavir.7KG155800, Pavir.5KG745200, Pavir.2NG125800, Pavir.9KG415900, Pavir.7KG163100, Pavir.9NG585600, Pavir.1NG367200, Pavir.4KG171400, Pavir.7KG122700, Pavir.9KG043500, Pavir.8KG399900, Pavir.9KG316200, Pavir.J042800, Pavir.5NG025700, Pavir.5NG076200, Pavir.6KG208600,
Pavir.9NG584500, Pavir.6KG025500, Pavir.2NG365900, Pavir.5NG288100, Pavir.3KG352400, Pavir.1KG313100, Pavir.1KG363800, Pavir.1KG308300, Pavir.8KG128700, Pavir.8KG179300, Pavir.9NG140700, Pavir.5NG209900, Pavir.5KG124100, Pavir.2NG647800, Pavir.3KG124100, Pavir.5KG047800, Pavir.7NG232900, Pavir.9KG234000, Pavir.9KG305100, Pavir.7NG186700, Pavir.2KG180100, Pavir.5NG418400, Pavir.7NG233700, Pavir.5NG132300, Pavir.5KG373300,
Pavir.5NG359800, Pavir.J548500, Pavir.9NG698800, Pavir.4KG063000, Pavir.5NG049100, Pavir.9KG312000, Pavir.9KG198600, Pavir.5NG546300, Pavir.1KG450300, Pavir.2KG074600, Pavir.3KG097100, Pavir.5NG067700, Pavir.8KG397400, Pavir.3KG117000, Pavir.9NG148300, Pavir.6KG157600, Pavir.5NG124700, Pavir.1KG540100, Pavir.J107600, Pavir.5KG151800, Pavir.9KG593300, Pavir.8NG064400, Pavir.5KG684000, Pavir.2NG178500, Pavir.6NG176600,
Pavir.9NG116400, Pavir.9KG249800, Pavir.2NG488400, Pavir.J284400, Pavir.9NG243600, Pavir.1KG100200, Pavir.9NG680000, Pavir.3KG424600, Pavir.2NG600600, Pavir.2NG160300, Pavir.4NG275000, Pavir.5NG435700, Pavir.3KG559700, Pavir.1KG496700, Pavir.2KG246200, Pavir.9NG795600, Pavir.1NG347200, Pavir.5NG059400, Pavir.2KG304800, Pavir.6NG062200, Pavir.6KG125000, Pavir.2NG116000, Pavir.9KG484100, Pavir.2KG354200, Pavir.1KG541700,
Pavir.9NG760400, Pavir.5KG358300, Pavir.1NG470500, Pavir.5KG546300, Pavir.5KG155500, Pavir.1NG041300, Pavir.3KG475700, Pavir.6KG317400, Pavir.1NG189100, Pavir.J718200, Pavir.2KG256800, Pavir.3KG556800, Pavir.6KG104300, Pavir.5KG727600, Pavir.1KG027100, Pavir.7KG248100, Pavir.5NG148000, Pavir.3KG358600, Pavir.3KG364000, Pavir.9NG209700, Pavir.9KG462500, Pavir.1KG004700, Pavir.8NG062700, Pavir.J462400, Pavir.J345500,
Pavir.8KG151900, Pavir.2KG169600, Pavir.2NG041500, Pavir.8NG230100, Pavir.J772000, Pavir.7NG413800, Pavir.7NG208600, Pavir.1KG517100, Pavir.1NG192800, Pavir.J353500, Pavir.9KG633600, Pavir.2KG060700, Pavir.4KG352700, Pavir.1NG107700, Pavir.4KG074400, Pavir.9KG556200, Pavir.J489800, Pavir.5NG534400, Pavir.5NG624700, Pavir.9NG664200, Pavir.3KG377100, Pavir.3NG125300, Pavir.2NG548900, Pavir.7KG204800, Pavir.5KG362900,
Pavir.2NG633700, Pavir.4NG132100, Pavir.4KG258600, Pavir.1KG531100, Pavir.4KG161600, Pavir.6NG011300, Pavir.9NG132700, Pavir.5NG615600, Pavir.4NG202800, Pavir.2KG282800, Pavir.3KG373200, Pavir.7NG245100, Pavir.7KG235200, Pavir.J127300, Pavir.J436200, Pavir.1KG274900, Pavir.J139100, Pavir.2KG497600, Pavir.2NG070500, Pavir.5KG341100, Pavir.3KG403300, Pavir.2KG500700, Pavir.9KG397500, Pavir.9KG082900, Pavir.2NG006600,
Pavir.5KG763300, Pavir.2KG294800, Pavir.4KG143200, Pavir.1KG127800, Pavir.J268100, Pavir.1KG016100, Pavir.2KG155200, Pavir.9KG618300, Pavir.5KG598200, Pavir.8KG400700, Pavir.1NG241600, Pavir.1NG160500, Pavir.6NG213200, Pavir.5KG530900, Pavir.1KG344900, Pavir.2KG579200, Pavir.4KG191400, Pavir.8KG288000, Pavir.7NG176400, Pavir.6NG295100, Pavir.5NG346000, Pavir.1NG082500, Pavir.9NG807100, Pavir.4KG068000, Pavir.9KG040400,
Pavir.1NG490700, Pavir.1KG540600, Pavir.1NG522100, Pavir.J274100, Pavir.9NG756500, Pavir.8KG203500, Pavir.3KG203200, Pavir.J663800, Pavir.8KG060100, Pavir.8NG225900, Pavir.5KG393200, Pavir.2NG069300, Pavir.5KG449300, Pavir.9KG341700, Pavir.5KG169200, Pavir.6KG362100, Pavir.9NG190200, Pavir.6KG271800, Pavir.J780700, Pavir.1NG495800, Pavir.2NG532900, Pavir.5KG274600, Pavir.1KG102800, Pavir.9KG186300, Pavir.4KG281700,
Pavir.3KG008300, Pavir.J164400, Pavir.7NG320100, Pavir.7NG113900, Pavir.6NG180600, Pavir.9KG115100, Pavir.J755700, Pavir.1NG557600, Pavir.6KG305700, Pavir.4KG107600, Pavir.9NG763500, Pavir.4NG009700, Pavir.5NG487300, Pavir.9NG075700, Pavir.9KG237800, Pavir.7KG258000, Pavir.9NG782900, Pavir.3KG159800, Pavir.J711600, Pavir.5NG103200, Pavir.6NG142600, Pavir.5KG742800, Pavir.1KG515500, Pavir.1NG062600, Pavir.1KG451500,
Pavir.9KG547700, Pavir.J146300, Pavir.9NG377000, Pavir.3KG253900, Pavir.1KG281500, Pavir.6NG116200, Pavir.6NG061500, Pavir.6NG272800, Pavir.3NG256800, Pavir.2NG632300, Pavir.2KG424800, Pavir.9KG458400, Pavir.9KG474000, Pavir.1KG163300, Pavir.J107300, Pavir.9NG264700, Pavir.9NG323000, Pavir.9NG659700, Pavir.2NG525100, Pavir.6NG096200, Pavir.8KG264100, Pavir.J397600, Pavir.J100800, Pavir.6NG126700, Pavir.9KG010500,
Pavir.5NG426600, Pavir.5NG562200, Pavir.5KG537700, Pavir.6KG392400, Pavir.8NG250100, Pavir.8NG188400, Pavir.2KG349500, Pavir.4KG343800, Pavir.9KG024600, Pavir.1KG513900, Pavir.1KG119800, Pavir.8KG045000, Pavir.3KG356600, Pavir.1NG350600, Pavir.9KG006200, Pavir.9NG542500, Pavir.3KG134300, Pavir.5NG424000, Pavir.6KG413200, Pavir.5KG275500, Pavir.2NG435800, Pavir.3NG247200, Pavir.9NG281100, Pavir.7NG441800, Pavir.9NG777500,
Pavir.7KG175900, Pavir.9KG087500, Pavir.5NG463900, Pavir.6KG181100, Pavir.4NG051900, Pavir.5NG485500, Pavir.J432900, Pavir.2KG399700, Pavir.6KG318200, Pavir.9NG375200, Pavir.2NG238700, Pavir.7NG398600, Pavir.9KG427400, Pavir.6KG250500, Pavir.9NG243200, Pavir.5NG245800, Pavir.7KG139500, Pavir.6KG105200, Pavir.8KG061500, Pavir.2KG576700, Pavir.1NG108400, Pavir.8KG113300, Pavir.J574600, Pavir.J106600, Pavir.5KG684300,
Pavir.2NG209500, Pavir.1NG223300, Pavir.7NG136300, Pavir.2NG232800, Pavir.6KG015900, Pavir.5NG450700, Pavir.2NG037000, Pavir.7NG077200, Pavir.9NG203400, Pavir.J597500, Pavir.J496700, Pavir.5NG334800, Pavir.9NG335100, Pavir.3KG571600, Pavir.J110000, Pavir.J049000, Pavir.2KG388900, Pavir.J097800, Pavir.6KG133000, Pavir.6NG164500, Pavir.9NG466500, Pavir.J089000, Pavir.3KG082600, Pavir.3NG167900, Pavir.2NG095700,
Pavir.1NG342900, Pavir.2NG470100, Pavir.8KG034500, Pavir.5NG005200, Pavir.1NG198400, Pavir.1NG522800, Pavir.4NG298300, Pavir.4KG017800, Pavir.J298700, Pavir.5KG572200, Pavir.J179800, Pavir.2KG478200, Pavir.7NG099300, Pavir.5NG381800, Pavir.9NG170200, Pavir.5KG724600, Pavir.6KG346000, Pavir.3NG325400, Pavir.9NG392500, Pavir.1NG204400, Pavir.4KG092100, Pavir.1KG116500, Pavir.2KG385100, Pavir.8NG277400, Pavir.9KG640100,
Pavir.J510600, Pavir.J125700, Pavir.9KG313000, Pavir.1KG524700, Pavir.3KG076800, Pavir.2NG512000, Pavir.9KG391000, Pavir.4KG294800, Pavir.9KG528200, Pavir.2KG489700, Pavir.9KG648800, Pavir.3KG307000, Pavir.3KG148700, Pavir.9KG275200, Pavir.9NG637300, Pavir.6NG251600, Pavir.7KG411000, Pavir.2KG593900, Pavir.5NG540600, Pavir.5NG031800, Pavir.3KG183000, Pavir.1KG430500, Pavir.J533700, Pavir.5NG035300, Pavir.4KG110900,
Pavir.5KG006800, Pavir.2KG058700, Pavir.9NG056100, Pavir.3NG328800, Pavir.9NG036500, Pavir.6NG302200, Pavir.7KG049900, Pavir.8NG248300, Pavir.4KG175400, Pavir.5KG023900, Pavir.6KG096900, Pavir.J744500, Pavir.3KG173100, Pavir.5NG578400, Pavir.5KG249500, Pavir.4KG085800, Pavir.J087300, Pavir.2KG076800, Pavir.5NG485900, Pavir.2NG553800, Pavir.1NG170300, Pavir.2NG351700, Pavir.1KG463700, Pavir.4NG241800, Pavir.8KG010000,
Pavir.6KG374700, Pavir.3NG050700, Pavir.J702400, Pavir.4NG315200, Pavir.5KG085300, Pavir.6KG409500, Pavir.1NG427300, Pavir.1NG411100, Pavir.J373900, Pavir.6NG035400, Pavir.9NG014800, Pavir.2NG211300, Pavir.7NG262000, Pavir.J410200, Pavir.2KG311600, Pavir.5KG650100, Pavir.5NG553600, Pavir.6KG245800, Pavir.6NG021600, Pavir.2KG298900, Pavir.7KG313100, Pavir.5NG348000, Pavir.9NG670700, Pavir.8KG222400, Pavir.6NG094700,
Pavir.7NG318900, Pavir.3KG441500, Pavir.2NG417600, Pavir.2NG631200, Pavir.4KG047000, Pavir.9NG269300, Pavir.7NG274700, Pavir.2NG362600, Pavir.5NG549900, Pavir.2NG073900, Pavir.8NG147100, Pavir.1NG022100, Pavir.3KG443300, Pavir.2NG275000, Pavir.1KG094900, Pavir.5NG574100, Pavir.4KG404500, Pavir.9NG707200, Pavir.1KG112500, Pavir.9KG524800, Pavir.7NG337400, Pavir.5KG592000, Pavir.J252700, Pavir.4NG322800, Pavir.6NG279400,
Pavir.7NG022200, Pavir.1NG270100, Pavir.5KG452000, Pavir.5NG184200, Pavir.6NG235000, Pavir.3KG486600, Pavir.6KG134100, Pavir.4NG001300, Pavir.7NG414400, Pavir.3NG208000, Pavir.1NG194800, Pavir.J338600, Pavir.9NG518400, Pavir.5NG388600, Pavir.9NG084800, Pavir.3NG049900, Pavir.9KG229400, Pavir.2NG112700, Pavir.3KG489700, Pavir.2KG294300, Pavir.1NG556700, Pavir.1NG124800, Pavir.4NG325100, Pavir.8KG167200, Pavir.8KG054600,
Pavir.6NG108000, Pavir.5KG338500, Pavir.8KG021800, Pavir.2KG228200, Pavir.5KG125300, Pavir.5KG103000, Pavir.3NG138200, Pavir.J563500, Pavir.4KG081700, Pavir.9NG139300, Pavir.J482800, Pavir.7KG077100, Pavir.7NG019000, Pavir.8NG268300, Pavir.1KG368100, Pavir.9KG030000, Pavir.8KG004100, Pavir.2NG599200, Pavir.5KG420700, Pavir.5KG501500, Pavir.9KG526000, Pavir.7NG077000, Pavir.8NG162700, Pavir.3KG294800, Pavir.3KG309800,
Pavir.7KG230100, Pavir.5KG291500, Pavir.6NG181500, Pavir.6NG265400, Pavir.1NG019000, Pavir.2KG498700, Pavir.9NG146100, Pavir.2NG024200, Pavir.5KG172200, Pavir.9NG826700, Pavir.2KG364500, Pavir.9NG453700, Pavir.8KG067000, Pavir.5NG227100, Pavir.8NG217600, Pavir.4NG038500, Pavir.7NG425300, Pavir.1NG004100, Pavir.1KG375200, Pavir.2NG584900, Pavir.6KG133100, Pavir.8KG053600, Pavir.3KG337400, Pavir.6KG232800, Pavir.9NG345400,
Pavir.4KG228500, Pavir.5KG214900, Pavir.1KG380500, Pavir.7NG120500, Pavir.1NG005700, Pavir.6KG411800, Pavir.8KG305200, Pavir.4NG020900, Pavir.J492500, Pavir.1NG218500, Pavir.7KG110700, Pavir.1NG047600, Pavir.1KG368800, Pavir.7KG228600, Pavir.3NG079200, Pavir.9NG279300, Pavir.3KG485500, Pavir.2KG122400, Pavir.9NG699700, Pavir.8KG193000, Pavir.9NG755700, Pavir.5NG490300, Pavir.1NG198900, Pavir.6NG349200, Pavir.1KG104800,
Pavir.6NG355300, Pavir.5KG128400, Pavir.6NG026100, Pavir.3KG467100, Pavir.J093500, Pavir.4KG102200, Pavir.4KG179400, Pavir.1KG204200, Pavir.8NG339100, Pavir.4KG280000, Pavir.7NG139800, Pavir.1KG537700, Pavir.3NG047400, Pavir.4KG173000, Pavir.9NG667200, Pavir.J684400, Pavir.5NG582400, Pavir.8KG356900, Pavir.6NG344300, Pavir.7KG245500, Pavir.5NG069200, Pavir.J198800, Pavir.9NG621100, Pavir.8KG133500, Pavir.3KG195300,
Pavir.4NG087100, Pavir.9KG456200, Pavir.5KG557700, Pavir.J433600, Pavir.5NG255800, Pavir.9KG540200, Pavir.5KG702000, Pavir.9KG360400, Pavir.9NG543600, Pavir.1KG005200, Pavir.9NG374400, Pavir.5KG721600, Pavir.9KG367600, Pavir.5NG469700, Pavir.1NG512200, Pavir.4KG138900, Pavir.9NG593800, Pavir.7KG017700, Pavir.9NG381600, Pavir.6KG194300, Pavir.1KG548800, Pavir.5NG159400, Pavir.9KG607700, Pavir.7KG059000, Pavir.7KG326600,
Pavir.3NG128800, Pavir.2NG036100, Pavir.8NG260600, Pavir.3KG194100, Pavir.1KG452600, Pavir.4KG051300, Pavir.8KG311600, Pavir.2NG504000, Pavir.4NG079100, Pavir.J699100, Pavir.4NG121800, Pavir.J315100, Pavir.1NG108600, Pavir.5KG498800, Pavir.2NG355900, Pavir.5KG669200, Pavir.7KG341500, Pavir.9KG615600, Pavir.9KG210700, Pavir.5NG316300, Pavir.8NG212300, Pavir.5NG266900, Pavir.8NG060700, Pavir.2KG083900, Pavir.2NG298200,
Pavir.4NG290000, Pavir.2NG052400, Pavir.5KG154000, Pavir.9NG755200, Pavir.5NG479100, Pavir.3KG553400, Pavir.6KG018600, Pavir.9NG278100, Pavir.1KG227200, Pavir.9NG532400, Pavir.7KG392200, Pavir.4NG254300, Pavir.9NG383800, Pavir.J272600, Pavir.6NG231900, Pavir.7NG371200, Pavir.3KG383400, Pavir.9NG809500, Pavir.7NG253600, Pavir.9NG128000, Pavir.2NG616100, Pavir.1KG339800, Pavir.2NG262900, Pavir.J034700, Pavir.1KG350700,
Pavir.5NG084900, Pavir.J558200, Pavir.3NG142000, Pavir.8NG150100, Pavir.9KG176200, Pavir.1NG130000, Pavir.4NG221700, Pavir.3KG146400, Pavir.1KG360400, Pavir.8NG270000, Pavir.3NG131100, Pavir.9KG625800, Pavir.7KG313800, Pavir.5KG778500, Pavir.6KG406800, Pavir.6NG097400, Pavir.7NG114600, Pavir.8KG306100, Pavir.5NG634700, Pavir.5NG603000, Pavir.2KG091500, Pavir.2NG378500, Pavir.5KG574200, Pavir.6NG327500, Pavir.1NG223200,
Pavir.7NG226000, Pavir.1NG418500, Pavir.6NG152000, Pavir.5KG201400, Pavir.8KG341200, Pavir.1KG496800, Pavir.9KG515400, Pavir.J548300, Pavir.9NG285200, Pavir.5KG411800, Pavir.4NG034800, Pavir.1KG285400, Pavir.9KG016000, Pavir.9NG290000, Pavir.7KG380900, Pavir.5NG131500, Pavir.5KG753700, Pavir.5KG467900, Pavir.J366200, Pavir.4KG342400, Pavir.2KG416300, Pavir.J690300, Pavir.9KG503000, Pavir.4KG325000, Pavir.1KG363200,
Pavir.J766100, Pavir.2KG506700, Pavir.5NG475800, Pavir.9KG323300, Pavir.J199600, Pavir.J288400, Pavir.1KG459000, Pavir.5NG384200, Pavir.2NG342100, Pavir.3KG115800, Pavir.6NG039900, Pavir.6KG385100, Pavir.3KG143600, Pavir.3NG289400, Pavir.2NG648300, Pavir.2NG324400, Pavir.3NG108100, Pavir.J192700, Pavir.J353300, Pavir.2KG011900, Pavir.9KG138600, Pavir.2NG604300, Pavir.4KG064900, Pavir.4NG126700, Pavir.9NG203300,
Pavir.5KG345500, Pavir.5NG523700, Pavir.9KG197200, Pavir.8KG274500, Pavir.9KG083400, Pavir.2KG359600, Pavir.9KG313600, Pavir.9KG485000, Pavir.4NG274400, Pavir.1NG276300, Pavir.5NG298600, Pavir.7NG142300, Pavir.2KG325100, Pavir.1KG114400, Pavir.J296000, Pavir.9KG222800, Pavir.4KG310200, Pavir.1NG559800, Pavir.9NG565300, Pavir.J732500, Pavir.2NG175300, Pavir.2KG472200, Pavir.1NG130400, Pavir.3KG101100, Pavir.4NG110400,
Pavir.9NG660600, Pavir.5NG402000, Pavir.J733700, Pavir.7KG034000, Pavir.2KG207400, Pavir.2NG330700, Pavir.1KG546400, Pavir.6NG311500, Pavir.4KG150000, Pavir.7NG369600, Pavir.9KG377100, Pavir.2NG307900, Pavir.1NG330300, Pavir.1KG098800, Pavir.7KG146500, Pavir.5NG112000, Pavir.2NG570700, Pavir.4KG136600, Pavir.2NG556200, Pavir.6KG193100, Pavir.2NG269900, Pavir.3KG376300, Pavir.4NG037700, Pavir.J573200, Pavir.1NG315400,
Pavir.4NG165500, Pavir.6KG401700, Pavir.9NG092900, Pavir.8KG334400, Pavir.J486300, Pavir.2NG417700, Pavir.4KG397000, Pavir.1NG078300, Pavir.6NG255700, Pavir.5KG421400, Pavir.5KG212100, Pavir.9NG101700, Pavir.2NG371500, Pavir.7NG197600, Pavir.1KG091600, Pavir.8KG363500, Pavir.5KG446300, Pavir.1NG054900, Pavir.4KG112200, Pavir.8NG149200, Pavir.6KG219800, Pavir.5KG086600, Pavir.9NG569400, Pavir.3KG573300, Pavir.9NG081600,
Pavir.5KG129200, Pavir.J090600, Pavir.3NG257100, Pavir.5NG522000, Pavir.9NG701300, Pavir.7KG005400, Pavir.6KG287500, Pavir.8NG252000, Pavir.6KG289100, Pavir.9NG358200, Pavir.2KG421800, Pavir.6NG177000, Pavir.1NG014300, Pavir.2KG087200, Pavir.5NG195400, Pavir.4KG021700, Pavir.5NG620500, Pavir.8NG167100, Pavir.J623000, Pavir.7NG363900, Pavir.6KG187400, Pavir.4NG058300, Pavir.5KG390100, Pavir.7NG233400, Pavir.2NG437300,
Pavir.9NG468200, Pavir.3KG543900, Pavir.6NG231400, Pavir.6KG054800, Pavir.9KG016500, Pavir.3KG375100, Pavir.8NG240300, Pavir.9KG618200, Pavir.6KG140100, Pavir.5KG315800, Pavir.2NG023800, Pavir.9KG561700, Pavir.2NG157000, Pavir.8KG045200, Pavir.6NG181600, Pavir.2NG075400, Pavir.5KG769100, Pavir.8KG306300, Pavir.1NG554600, Pavir.7KG120800, Pavir.1NG426400, Pavir.9KG615400, Pavir.7NG117200, Pavir.9KG601900, Pavir.5KG629200,
Pavir.7NG343200, Pavir.4NG158200, Pavir.1NG252400, Pavir.3KG006800, Pavir.1KG056400, Pavir.4NG190500, Pavir.2KG006000, Pavir.2KG061200, Pavir.9NG617700, Pavir.3NG043200, Pavir.9NG505000, Pavir.2KG560600, Pavir.7NG013100, Pavir.9NG395000, Pavir.7KG350200, Pavir.8NG232500, Pavir.9KG543100, Pavir.2KG288900, Pavir.7NG138400, Pavir.8KG023200, Pavir.5KG731600, Pavir.1KG129700, Pavir.5NG634600, Pavir.6NG047100, Pavir.4KG199700,
Pavir.5KG391600, Pavir.4NG261900, Pavir.7KG070100, Pavir.7NG255200, Pavir.4KG217200, Pavir.4NG247400, Pavir.4NG001600, Pavir.7NG307000, Pavir.J246300, Pavir.5KG726200, Pavir.5KG141000, Pavir.1KG206600, Pavir.4KG096000, Pavir.1NG439800, Pavir.5KG118100, Pavir.9KG075100, Pavir.7KG162400, Pavir.9NG479500, Pavir.2NG118300, Pavir.1NG510700, Pavir.1NG460300, Pavir.2NG221700, Pavir.3NG307600, Pavir.3KG548900, Pavir.9NG272200,
Pavir.5NG159500, Pavir.9KG534200, Pavir.J226800, Pavir.2NG422600, Pavir.6KG143600, Pavir.2KG100100, Pavir.9KG150700, Pavir.9NG472900, Pavir.5KG266900, Pavir.2KG215200, Pavir.J142400, Pavir.8KG210400, Pavir.2NG306500, Pavir.9KG026500, Pavir.1KG032800, Pavir.4KG247500, Pavir.6KG336000, Pavir.2KG208700, Pavir.8KG376700, Pavir.5NG199100, Pavir.6KG409900, Pavir.J603600, Pavir.9NG816700, Pavir.9NG097300, Pavir.9NG626900,
Pavir.7KG048400, Pavir.5KG348500, Pavir.7NG348400, Pavir.6KG085400, Pavir.J161700, Pavir.J214000, Pavir.3KG486500, Pavir.7KG151500, Pavir.9KG063500, Pavir.J651900, Pavir.2KG351200, Pavir.1NG377200, Pavir.3KG506700, Pavir.6NG007000, Pavir.8NG263600, Pavir.9NG843200, Pavir.6NG105700, Pavir.2KG409000, Pavir.5KG170400, Pavir.4KG086500, Pavir.1KG344100, Pavir.3NG108700, Pavir.2NG359900, Pavir.6NG098600, Pavir.4KG313000,
Pavir.5NG196200, Pavir.9NG844500, Pavir.9KG092400, Pavir.2NG537200, Pavir.9NG464500, Pavir.2NG093700, Pavir.9KG222200, Pavir.5NG145300, Pavir.1KG547800, Pavir.5NG156400, Pavir.8NG112700, Pavir.5KG231700, Pavir.9NG715400, Pavir.3KG460000, Pavir.9KG198500, Pavir.J504400, Pavir.2KG498800, Pavir.3KG538700, Pavir.7NG028100, Pavir.9NG526500, Pavir.J271500, Pavir.4KG248200, Pavir.3KG464800, Pavir.5KG707400, Pavir.J196800,
Pavir.3NG052700, Pavir.4NG202200, Pavir.6NG347800, Pavir.J588200, Pavir.9NG249300, Pavir.3KG194300, Pavir.4NG041400, Pavir.5NG259200, Pavir.1NG314800, Pavir.1NG286700, Pavir.6NG050400, Pavir.5NG032200, Pavir.J571100, Pavir.6NG013600, Pavir.2KG463400, Pavir.6KG329000, Pavir.J327400, Pavir.9KG593900, Pavir.5NG115100, Pavir.1NG549200, Pavir.3NG130900, Pavir.2KG296800, Pavir.8NG114200, Pavir.5NG564400, Pavir.3KG308500,
Pavir.1KG444800, Pavir.2NG149900, Pavir.6NG317000, Pavir.9KG119300, Pavir.5NG558100, Pavir.J356500, Pavir.6NG148200, Pavir.4KG274400, Pavir.4KG355400, Pavir.9NG256100, Pavir.2NG452900, Pavir.2NG225900, Pavir.5NG622100, Pavir.2KG051800, Pavir.9NG822200, Pavir.3KG211700, Pavir.5NG154500, Pavir.3NG059700, Pavir.2KG519100, Pavir.7NG036100, Pavir.9NG833800, Pavir.7NG426900, Pavir.3KG362200, Pavir.8KG057300, Pavir.1NG558900,
Pavir.6NG030900, Pavir.9KG394700, Pavir.8NG267300, Pavir.3NG179000, Pavir.9NG432500, Pavir.8NG333600, Pavir.6KG192500, Pavir.8NG271300, Pavir.8NG331900, Pavir.9KG086600, Pavir.1KG497400, Pavir.1KG008000, Pavir.2NG272100, Pavir.6KG367100, Pavir.5KG260000, Pavir.1KG308600, Pavir.6NG341700, Pavir.1KG108300, Pavir.1NG195000, Pavir.3NG264800, Pavir.9NG354000, Pavir.6NG138000, Pavir.5NG150400, Pavir.3NG249300, Pavir.5NG329600,
Pavir.1NG399000, Pavir.6KG183100, Pavir.1NG043000, Pavir.7NG128200, Pavir.9NG509700, Pavir.7NG425400, Pavir.5NG434300, Pavir.7NG285400, Pavir.6KG352600, Pavir.2KG587600, Pavir.8NG182900, Pavir.5KG744300, Pavir.1KG274500, Pavir.5NG448000, Pavir.9KG132300, Pavir.7KG062800, Pavir.2KG277200, Pavir.9KG568700, Pavir.6KG351200, Pavir.2NG511100, Pavir.6KG335800, Pavir.9KG338700, Pavir.9NG505100, Pavir.5KG395400, Pavir.2NG124300,
Pavir.1KG373100, Pavir.5NG551200, Pavir.5KG722400, Pavir.3KG092600, Pavir.2NG092700, Pavir.4KG067600, Pavir.2KG567900, Pavir.3KG391300, Pavir.5KG211800, Pavir.1KG297600, Pavir.9KG622700, Pavir.5KG065100, Pavir.1KG415500, Pavir.9KG154900, Pavir.3KG058400, Pavir.1KG410700, Pavir.J592700, Pavir.5NG263300, Pavir.4NG068100, Pavir.J249000, Pavir.8KG351800, Pavir.2NG328500, Pavir.2NG405100, Pavir.2KG145400, Pavir.8KG139400,
Pavir.9KG470800, Pavir.5KG141500, Pavir.7KG290300, Pavir.9NG734600, Pavir.3KG175800, Pavir.J638600, Pavir.8KG044600, Pavir.5NG407000, Pavir.8KG365500, Pavir.3KG517600, Pavir.8KG033000, Pavir.5NG226300, Pavir.3NG263800, Pavir.1NG283300, Pavir.1KG507600, Pavir.9NG619100, Pavir.9KG032100, Pavir.9KG151300, Pavir.5NG382000, Pavir.5KG746400, Pavir.7NG308800, Pavir.2KG002600, Pavir.1KG316700, Pavir.7KG166800, Pavir.7KG379800,
Pavir.7KG235300, Pavir.8KG317800, Pavir.7KG062700, Pavir.9KG592900, Pavir.5NG030300, Pavir.4KG269400, Pavir.1KG210900, Pavir.9KG499200, Pavir.5NG417700, Pavir.9NG599900, Pavir.3NG121700, Pavir.1KG257500, Pavir.J316700, Pavir.8KG284500, Pavir.2NG066300, Pavir.9KG156800, Pavir.4NG089100, Pavir.1KG521800, Pavir.5KG380400, Pavir.7KG026000, Pavir.2KG572600, Pavir.9KG411500, Pavir.3KG402400, Pavir.1KG399200, Pavir.7NG111600,
Pavir.6KG316700, Pavir.4NG297700, Pavir.8KG082300, Pavir.9KG628500, Pavir.2KG557800, Pavir.5KG087900, Pavir.9KG281300, Pavir.1KG095700, Pavir.9NG846200, Pavir.7NG138000, Pavir.1NG029800, Pavir.6NG133700, Pavir.9NG768200, Pavir.9KG013900, Pavir.3KG139200, Pavir.4KG245300, Pavir.4KG237000, Pavir.2NG126100, Pavir.5KG012600, Pavir.9KG315400, Pavir.6NG049100, Pavir.J536400, Pavir.9NG826900, Pavir.8KG006700, Pavir.7KG151000,
Pavir.4NG133200, Pavir.5KG029800, Pavir.9NG724300, Pavir.6NG130000, Pavir.3KG487700, Pavir.3KG524500, Pavir.9NG508500, Pavir.3NG312400, Pavir.3KG090100, Pavir.9NG072400, Pavir.3NG206000, Pavir.8KG388900, Pavir.7NG166600, Pavir.5NG357900, Pavir.2KG552600, Pavir.2NG609000, Pavir.8KG091200, Pavir.7KG404300, Pavir.3KG033400, Pavir.9NG277200, Pavir.3KG065100, Pavir.2NG391800, Pavir.1KG281200, Pavir.9KG470900, Pavir.8KG017600,
Pavir.5KG215700, Pavir.7KG315000, Pavir.9KG009400, Pavir.1NG049700, Pavir.9NG402400, Pavir.9KG399400, Pavir.1KG417600, Pavir.9NG310800, Pavir.1KG194500, Pavir.9KG475100, Pavir.1NG395100, Pavir.J595700, Pavir.5NG314100, Pavir.1NG345700, Pavir.7KG091800, Pavir.1KG167100, Pavir.4NG193100, Pavir.7KG364100, Pavir.1NG239800, Pavir.2NG589600, Pavir.6NG256600, Pavir.J218400, Pavir.5KG387300, Pavir.8KG053100, Pavir.9NG832800,
Pavir.9NG398200, Pavir.9NG168600, Pavir.1NG520100, Pavir.5KG482700, Pavir.1KG126700, Pavir.3KG038800, Pavir.9NG026000, Pavir.4KG344100, Pavir.9NG254300, Pavir.J425000, Pavir.2NG276800, Pavir.5NG366800, Pavir.6NG116700, Pavir.9KG305800, Pavir.J548900, Pavir.J125500, Pavir.4KG375500, Pavir.J057000, Pavir.5NG266700, Pavir.7KG384700, Pavir.4NG152500, Pavir.5KG168800, Pavir.5KG247100, Pavir.1KG247000, Pavir.5KG336700,
Pavir.J372500, Pavir.7NG201400, Pavir.3KG512800, Pavir.5KG152000, Pavir.3KG524000, Pavir.8NG126200, Pavir.1NG160400, Pavir.4KG097500, Pavir.7NG397000, Pavir.7NG309800, Pavir.3KG033200, Pavir.J421000, Pavir.J224500, Pavir.9KG644300, Pavir.3KG053200, Pavir.8KG179400, Pavir.9NG633100, Pavir.9KG410600, Pavir.4KG018000, Pavir.3KG311700, Pavir.5NG642400, Pavir.2NG394300, Pavir.9NG564700, Pavir.5KG564800, Pavir.J579800,
Pavir.9NG566500, Pavir.9NG309600, Pavir.3KG269300, Pavir.9NG130500, Pavir.1NG256600, Pavir.5KG629000, Pavir.2NG634300, Pavir.3KG192800, Pavir.8KG233900, Pavir.8KG070400, Pavir.5NG441200, Pavir.3NG189100, Pavir.1NG349300, Pavir.2NG520600, Pavir.1KG104200, Pavir.1KG547000, Pavir.8NG042700, Pavir.2KG456500, Pavir.6KG400500, Pavir.1KG474400, Pavir.2NG217700, Pavir.9NG514000, Pavir.5NG486500, Pavir.2KG134000, Pavir.3NG112600,
Pavir.9KG498900, Pavir.5NG435800, Pavir.9NG796300, Pavir.3KG307600, Pavir.6KG299000, Pavir.3KG478300, Pavir.2NG582600, Pavir.4KG044200, Pavir.5NG472000, Pavir.7KG201400, Pavir.7NG282300, Pavir.8NG308700, Pavir.4KG218300, Pavir.1NG034600, Pavir.2KG185100, Pavir.5NG366700, Pavir.4KG055000, Pavir.1KG469400, Pavir.3KG544000, Pavir.9NG831000, Pavir.5KG487700, Pavir.3KG019800, Pavir.5NG079500, Pavir.9KG612400, Pavir.8KG077200,
Pavir.5NG262500, Pavir.2NG045800, Pavir.4NG198600, Pavir.9KG514600, Pavir.9NG439300, Pavir.1KG437100, Pavir.J746800, Pavir.6NG273000, Pavir.5NG420100, Pavir.7NG031000, Pavir.6KG205600, Pavir.7KG404400, Pavir.1KG456700, Pavir.1KG176100, Pavir.3KG251300, Pavir.7NG308900, Pavir.J063600, Pavir.6NG025600, Pavir.8NG066900, Pavir.7NG045700, Pavir.5KG132200, Pavir.7KG162300, Pavir.6KG261500, Pavir.1KG523700, Pavir.6KG417300,
Pavir.8NG272500, Pavir.5NG383000, Pavir.5NG055200, Pavir.3KG324000, Pavir.4NG330700, Pavir.8NG058600, Pavir.1NG166700, Pavir.3NG248600, Pavir.2NG525000, Pavir.6KG208500, Pavir.J766700, Pavir.6KG229600, Pavir.9NG072000, Pavir.6NG129500, Pavir.9NG031400, Pavir.4NG069900, Pavir.5NG146100, Pavir.7KG054500, Pavir.8KG203200, Pavir.3KG214900, Pavir.6NG236300, Pavir.7NG192300, Pavir.3NG093000, Pavir.J381400, Pavir.6KG217400,
Pavir.1KG504500, Pavir.3NG190900, Pavir.4KG111200, Pavir.7NG316900, Pavir.7NG188000, Pavir.1KG129300, Pavir.1KG514400, Pavir.7NG366800, Pavir.2NG597400, Pavir.4NG263500, Pavir.8KG306600, Pavir.2KG250100, Pavir.1NG320400, Pavir.J031700, Pavir.5KG538700, Pavir.J229800, Pavir.J791000, Pavir.3KG145400, Pavir.1KG037800, Pavir.2KG486800, Pavir.4KG104600, Pavir.3KG401800, Pavir.5NG039100, Pavir.8NG067600, Pavir.6NG207800,
Pavir.5KG623200, Pavir.4NG188900, Pavir.1NG130700, Pavir.J779300, Pavir.7NG416700, Pavir.4KG134100, Pavir.1NG346800, Pavir.7NG208300, Pavir.1KG259500, Pavir.3KG278400, Pavir.9NG236100, Pavir.2KG359700, Pavir.3KG573900, Pavir.2KG527200, Pavir.7NG282100, Pavir.9NG763100, Pavir.8NG197800, Pavir.8NG026700, Pavir.J133200, Pavir.5KG650600, Pavir.7NG364400, Pavir.2KG271000, Pavir.1KG253700
